A KEGG organism pathway
Organism: Algoriphagus halophytocola (Prokaryotes > Bacteria > Bacteroidota > Algoriphagus)
The steps and any description are KEGG's general ones. This genome's genes are matched to them by orthology.
Only part of this genome's gene assignments is listed here.

Reaction sequence 1 (genes listed for only part of it):
1. L-Valine <=> 3-Methyl-2-oxobutanoic acid. L-Valine + 2-Oxoglutarate <=> 3-Methyl-2-oxobutanoic acid + L-Glutamate (R01214, EC 2.6.1.42). Catalysed by branched-chain amino acid aminotransferase: OM944_07720.
2. 3-Methyl-2-oxobutanoic acid => 2-Dehydropantoate. 5,10-Methylenetetrahydrofolate + 3-Methyl-2-oxobutanoic acid + H2O <=> Tetrahydrofolate + 2-Dehydropantoate (R01226, EC 2.1.2.11). Catalysed by 3-methyl-2-oxobutanoate hydroxymethyltransferase: panB (OM944_09780).
3. 2-Dehydropantoate <=> (R)-Pantoate. Reaction R02472.
4. New starting compound: L-Aspartate => beta-Alanine. Reaction R00489.
5. (R)-Pantoate + beta-Alanine => Pantothenate. ATP + (R)-Pantoate + beta-Alanine <=> AMP + Diphosphate + Pantothenate (R02473, EC 6.3.2.1). Catalysed by pantoate--beta-alanine ligase: panC (OM944_11675).

Further reactions:
- Pantetheine 4'-phosphate <=> Dephospho-CoA. ATP + Pantetheine 4'-phosphate <=> Diphosphate + Dephospho-CoA (R03035, EC 2.7.7.3). Catalysed by pantetheine-phosphate adenylyltransferase: coaD (OM944_19540).
- Dephospho-CoA => CoA. ATP + Dephospho-CoA <=> ADP + CoA (R00130, EC 2.7.1.24). Catalysed by dephospho-CoA kinase: coaE (OM944_14695).
- 3-Aminopropanal => beta-Alanine. 3-Aminopropanal + NAD+ + H2O <=> beta-Alanine + NADH + H+ (R00904, EC 1.2.1.3). Catalysed by aldehyde dehydrogenase (NAD+): OM944_13985.
- Pyruvate => (S)-2-Acetolactate. (S)-2-Acetolactate + CO2 <=> 2 Pyruvate (R00226, EC 2.2.1.6). Catalysed by acetolactate synthase I/II/III large subunit: ilvB (OM944_09500); acetolactate synthase I/III small subunit: ilvN (OM944_09495).
- (S)-2-Acetolactate => (R)-2,3-Dihydroxy-3-methylbutanoate. (R)-2,3-Dihydroxy-3-methylbutanoate + NADP+ <=> (S)-2-Acetolactate + NADPH + H+ (R04439, EC 1.1.1.86). Catalysed by ketol-acid reductoisomerase: ilvC (OM944_09490).
- (R)-2,3-Dihydroxy-3-methylbutanoate => 3-Methyl-2-oxobutanoic acid. (R)-2,3-Dihydroxy-3-methylbutanoate <=> 3-Methyl-2-oxobutanoic acid + H2O (R04441, EC 4.2.1.9). Catalysed by dihydroxy-acid dehydratase: ilvD (OM944_09505).

Name of this pathway: Pantothenate and CoA biosynthesis - Algoriphagus halophytocola
KEGG pathway ahao00770
Class: Metabolism > Metabolism of cofactors and vitamins

Modules complete in this genome:
- Valine/isoleucine biosynthesis, pyruvate => valine / 2-oxobutanoate => isoleucine (M00019)
- Coenzyme A biosynthesis, pantothenate => CoA (M00120)
